Organism: Petunia axillaris
Source: MapMan bin assignment (PLAZA 5.0)

Genes assigned to this bin (1):
- Peaxi162Scf00474g00216

MapMan bin: Protein biosynthesis > organelle machinery > mitochondrial ribosome > small ribosomal subunit proteome > component mtRPS17
Identifier: 17.7.1.2.15
Parent bin: Protein biosynthesis > organelle machinery > mitochondrial ribosome > small ribosomal subunit proteome
